Protein modification > glycosylation > O-linked glycosylation > hydroxyproline O-linked glycosylation > arabinosyltransferase (RRA)
Hordeum vulgare, MapMan bin assignment (PLAZA 5.0)

Identifier: 18.1.2.1.4
Parent bin: Protein modification > glycosylation > O-linked glycosylation > hydroxyproline O-linked glycosylation

Genes assigned to this bin (1):
- Horvu_MOREX_2H01G239900
